Reactions with no subsystem in Ovis aries
Subsystem of 9940 (GEMsforTrophicLevels), a genome-scale metabolic model of Ovis aries. It holds 3 reactions.

1. 3'-Phosphoadenylyl-sulfate:benzenamine N-sulfotransferase (R01861), EC 2.8.2.3
   aniline + PAPS <=> PAP + Benzenamine sulfate  (cytosol)

2. R06145, EC 2.4.1.87
   N-Acetyllactosamine (G00246) + UDP-D-galactose <=> Linear B type 2 trisaccharide + UDP (G10619)  (cytosol)

3. L-gulono-1,4-lactone:oxygen 3-oxidoreductase (R10053), EC 1.1.3.8
   L-gulono-1,4-lactone + O2 <=> ascorbate + H2O2  (cytosol)